UDP-alpha-D-xylose biosynthesis in Aquimarina brevivitae

Class: Nucleotide-sugar biosynthesis. Proteins placed by automatic annotation (unreviewed entries).

Other members. Genes: EV197_0485 (A0A4Q7PFM1)
